Glutathione biosynthesis in Bowdeniella nasicola

Class: Sulfur metabolism. Proteins placed by automatic annotation (unreviewed entries).

Sub-pathway: glutathione from L-cysteine and L-glutamate
Step 2 of 2: glutathione synthase (EC 6.3.2.3). Genes: gshB (SAMN02910418_01893, A0A1H4CA01)
  gamma-L-glutamyl-L-cysteine + glycine + ATP = glutathione + ADP + phosphate + H(+) [RHEA:13557]
